Peroxisomal fatty acid beta-oxidation in Mitosporidium daphniae

Class: Lipid metabolism. Proteins placed by automatic annotation (unreviewed entries).

Member: acyl-CoA oxidase (EC 1.3.3.6). Genes: DI09_97p80 (A0A098VM19)
  a 2,3-saturated acyl-CoA + O2 = a (2E)-enoyl-CoA + H2O2 [RHEA:38959]
